L-isoleucine biosynthesis in Megalodesulfovibrio gigas DSM 1382 = ATCC 19364

Class: Amino-acid biosynthesis. Proteins placed by automatic annotation (unreviewed entries).

Sub-pathway: 2-oxobutanoate from pyruvate
Step 1 of 3: (R)-citramalate synthase (EC 2.3.3.21). Genes: DGI_2503 (T2GDP5)
  pyruvate + acetyl-CoA + H2O = (3R)-citramalate + CoA + H(+) [RHEA:19045]

Sub-pathway: L-isoleucine from 2-oxobutanoate
Step 1 of 4: acetolactate synthase (EC 2.2.1.6). Genes: DGI_3482 (T2GF12), ilvH (DGI_3508, T2GF36), DGI_3481 (T2GG18), DGI_3507 (T2GG37)
  2 pyruvate + H(+) = (2S)-2-acetolactate + CO2 [RHEA:25249]
Step 2 of 4: ketol-acid reductoisomerase (NADP(+)) (EC 1.1.1.86); ketol-acid reductoisomerase [NAD(P)(+)] (EC 1.1.1.383). Genes: ilvC (DGI_3509, T2GG77)
  (2R)-2,3-dihydroxy-3-methylbutanoate + NADP(+) = (2S)-2-acetolactate + NADPH + H(+) [RHEA:22068]
  (2R,3R)-2,3-dihydroxy-3-methylpentanoate + NADP(+) = (S)-2-ethyl-2-hydroxy-3-oxobutanoate + NADPH + H(+) [RHEA:13493]
Step 3 of 4: dihydroxy-acid dehydratase (EC 4.2.1.9). Genes: edd (DGI_0845, T2G990)
  (2R)-2,3-dihydroxy-3-methylbutanoate = 3-methyl-2-oxobutanoate + H2O [RHEA:24809]
  (2R,3R)-2,3-dihydroxy-3-methylpentanoate = (S)-3-methyl-2-oxopentanoate + H2O [RHEA:27694]
Step 4 of 4: branched-chain-amino-acid transaminase (EC 2.6.1.42). Genes: ilvE (DGI_0204, T2G7H4)
  L-leucine + 2-oxoglutarate = 4-methyl-2-oxopentanoate + L-glutamate [RHEA:18321]
  L-isoleucine + 2-oxoglutarate = (S)-3-methyl-2-oxopentanoate + L-glutamate [RHEA:24801]
  L-valine + 2-oxoglutarate = 3-methyl-2-oxobutanoate + L-glutamate [RHEA:24813]
